EMBL GEMs Kitasatospora aureofaciens DM 1: Oxidative Phosphorylation
Organism: Kitasatospora aureofaciens DM 1
11 reactions and 18 genes.
The model file names no subsystems; reactions are grouped by the subsystem or pathway that their identifiers have in BiGG, VMH, KEGG or MetaCyc, so a group may be only a fragment of its pathway.

reaction | equation | compartment | EC | gene rule | PMID
Cytochrome oxidase bd (ubiquinol-8: 2 protons) (periplasm) | 2 H+ [cytosol] + 0.5 O2 [cytosol] + Ubiquinol-8 [cytosol] => H2O [cytosol] + Ubiquinone-8 [cytosol] + 2 H+ [periplasm] | several | - | - | -
L-Lactate dehydrogenase (ubiquinone) | L-Lactate + Ubiquinone-8 => Pyruvate + Ubiquinol-8 | cytosol | 1.1.2.3 | IE236_RS11505 and IE236_RS11510 and IE236_RS11515 | -
Pyruvate oxidase | H2O + Pyruvate + Ubiquinone-8 => Acetate + CO2 + Ubiquinol-8 | cytosol | - | IE236_RS09370 | -
L-Lactate dehydrogenase (menaquinone) | L-Lactate + Menaquinone 8 => Menaquinol 8 + Pyruvate | cytosol | 1.1.2.3 | IE236_RS11505 and IE236_RS11510 and IE236_RS11515 | -
NADH dehydrogenase (menaquinone-8 & 0 protons) | H+ + Menaquinone 8 + NADH => Menaquinol 8 + NAD+ | cytosol | - | IE236_RS19685 | -
NADPH Quinone Reductase (Ubiquinone-8) | H+ + NADPH + Ubiquinone-8 => NADP+ + Ubiquinol-8 | cytosol | - | IE236_RS32255 | -
NADPH Quinone Reductase (Menaquinone-8) | H+ + Menaquinone 8 + NADPH => Menaquinol 8 + NADP+ | cytosol | - | IE236_RS19685 | -
QRr | H+ + NADPH + Ubiquinone => NADP+ + Ubiquinol | cytosol | - | IE236_RS07885 | -
Thioredoxin reductase (NADPH) | H+ + NADPH + Oxidized thioredoxin => NADP+ + Reduced thioredoxin | cytosol | 1.8.1.9 | trxB or WP_030281408.1 or IE236_RS30680 or IE236_RS08860 | -
CYO1a | 2 H+ [cytosol] + 2 Ferricytochrome c [cytosol] + Ubiquinol [cytosol] => 2 H+ [extracellular space] + 2 Ferrocytochrome c C42H53FeN8O6S2 [cytosol] + Ubiquinone [cytosol] | several | - | qcrB and WP_030282767.1 and qcrC | -
CYO1b | 0.5 O2 + 2 Ferrocytochrome c C42H53FeN8O6S2 => H2O + 2 Ferricytochrome c | cytosol | - | ctaC and ctaD and ctaE and WP_094742998.1 | -